Organism: Mariniflexile TRM1-10, genome GCF_003425985.1 (Bacteroidota); 13 of 15 orthologous groups of one pathway present.

- AccA, Acetyl-CoA carboxylase alpha subunit (COG0825; EC 6.4.1.2): CJ739_RS00225 (WP_117172027.1, 317 aa)
- AccB, Biotin carboxyl carrier protein (COG0511): CJ739_RS07910 (WP_117174111.1, 159 aa)
- AccD, Acetyl-CoA carboxylase beta subunit (COG0777; EC 6.4.1.2): CJ739_RS02805 (WP_117172535.1, 285 aa)
- FabD, Malonyl CoA-acyl carrier protein transacylase (COG0331; EC 2.3.1.39): CJ739_RS10185 (WP_117174953.1, 293 aa)
- FabH, 3-oxoacyl-[acyl-carrier-protein] synthase III (COG0332; EC 2.3.1.41;EC 2.3.1.180): CJ739_RS04105 (WP_117178717.1, 352 aa), CJ739_RS07905 (WP_117174109.1, 333 aa), CJ739_RS13505 (WP_117176211.1, 335 aa)
- FabG, 3-oxoacyl-[acyl-carrier-protein] reductase (COG1028; EC 1.1.1.100): CJ739_RS01205 (WP_117172248.1, 255 aa), CJ739_RS03845 (WP_117172724.1, 260 aa), CJ739_RS04580 (WP_117172886.1, 263 aa), CJ739_RS04595 (WP_117172892.1, 257 aa), CJ739_RS05310 (WP_117173145.1, 261 aa), CJ739_RS13610 (WP_117176250.1, 282 aa), CJ739_RS14080 (WP_117176411.1, 256 aa), CJ739_RS14405 (WP_117176532.1, 244 aa), CJ739_RS15070 (WP_117176775.1, 250 aa), CJ739_RS15285 (WP_117179048.1, 228 aa), CJ739_RS17085 (WP_117177507.1, 256 aa), CJ739_RS17095 (WP_117177511.1, 248 aa), CJ739_RS18490 (WP_117178012.1, 263 aa), CJ739_RS18550 (WP_117178036.1, 270 aa), CJ739_RS18555 (WP_117178038.1, 701 aa)
- FabA, 3-hydroxymyristoyl/3-hydroxydecanoyl-[acyl carrier protein] dehydratase (COG0764; EC 4.2.1.59): CJ739_RS17120 (WP_117177520.1, 468 aa)
- FabI, Enoyl-[acyl-carrier-protein] reductase (COG0623; EC 1.3.1.9): CJ739_RS20090 (WP_117178603.1, 271 aa)
- FabB, 3-oxoacyl-[acyl-carrier-protein] synthase (COG0304; EC 2.3.1.41): CJ739_RS06360 (WP_117173519.1, 384 aa), CJ739_RS08090 (WP_117174175.1, 416 aa)
- PaaJ, Acetyl-CoA acetyltransferase (COG0183; EC 2.3.1.9): CJ739_RS01970 (WP_117172386.1, 396 aa), CJ739_RS14595 (WP_117176604.1, 391 aa)
- FadB, 3-hydroxyacyl-CoA dehydrogenase (COG1250; EC 1.1.1.35): CJ739_RS01965 (WP_117172385.1, 797 aa), CJ739_RS19640 (WP_117179163.1, 296 aa)
- CaiD, Enoyl-CoA hydratase/carnithine racemase (COG1024; EC 4.2.1.17;EC 4.2.1.149): CJ739_RS01965 (WP_117172385.1, 797 aa), CJ739_RS06845 (WP_117173701.1, 260 aa), CJ739_RS11040 (WP_117175267.1, 250 aa)
- CaiA, Acyl-CoA dehydrogenase (COG1960; EC 1.3.99.-): CJ739_RS01980 (WP_117172387.1, 601 aa), CJ739_RS04290 (WP_117172804.1, 380 aa), CJ739_RS05485 (WP_117173203.1, 392 aa), CJ739_RS13245 (WP_117178982.1, 333 aa), CJ739_RS13290 (WP_117176142.1, 388 aa)
Not found in this genome: AccC (COG0439), AcpP (COG0236)

Pathway or system: Fatty acids biosynthesis.
